Sphingolipid metabolism - Trichodesmium erythraeum
KEGG pathway ter00600
Organism: Trichodesmium erythraeum (Prokaryotes > Bacteria > Cyanobacteriota > Trichodesmium)
Derived from the reference map by orthology, which does not show that the pathway is active here.
Class: Metabolism > Lipid metabolism

Reactions:
  3-Dehydrosphinganine => Sphinganine. Sphinganine + NADP+ <=> 3-Dehydrosphinganine + NADPH + H+ (R02978, EC 1.1.1.102). Catalysed by 3-dehydrosphinganine reductase: Tery_3313.
  N-Acylsphingosine => Glucosylceramide. UDP-glucose + N-Acylsphingosine <=> UDP + Glucosylceramide (R01497, EC 2.4.1.80). Catalysed by ceramide glucosyltransferase: Tery_4954.
  Glucosylceramide => N-Acylsphingosine. Glucosylceramide + H2O <=> D-Glucose + N-Acylsphingosine (R01498, EC 3.2.1.45). Catalysed by non-lysosomal glucosylceramidase: Tery_3568.
  D-Glucosylsphingosine => Sphingosine. D-Glucosylsphingosine + H2O <=> D-Glucose + Sphingosine (R13178, EC 3.2.1.45). Catalysed by non-lysosomal glucosylceramidase: Tery_3568.
